Membrane Lipid Metabolism in Nocardiopsis halotolerans DSM 44410
Subsystem of EMBL GEMs Nocardiopsis halotolerans DSM 44410, a genome-scale metabolic model of Nocardiopsis halotolerans DSM 44410. It holds 51 reactions and 25 genes.
The model file names no subsystems; reactions are grouped by the subsystem or pathway that their identifiers have in BiGG, VMH, KEGG or MetaCyc, so a group may be only a fragment of its pathway.

- Butanoyl-CoA + FAD ⇌ Crotonoyl-CoA + FADH2 in the cytosol. Acyl-CoA dehydrogenase (butanoyl-CoA) (EC 1.3.99.3), encoded by WP_017569555.1 or WP_017572490.1 or WP_017573624.1 or WP_017573826.1 or WP_026122824.1.
- (S)-3-Hydroxybutanoyl-CoA ⇌ Crotonoyl-CoA + H2O in the cytosol. 3-hydroxyacyl-CoA dehydratase (3-hydroxybutanoyl-CoA) (EC 4.2.1.55), encoded by WP_017570557.1 or WP_017571527.1 or WP_017572586.1 or WP_040684783.1.
- FAD + Hexanoyl-CoA (n-C6:0CoA) ⇌ FADH2 + Trans-Hex-2-enoyl-CoA in the cytosol. Acyl-CoA dehydrogenase (hexanoyl-CoA) (EC 1.3.99.3), encoded by WP_017569555.1 or WP_017572490.1 or WP_017573624.1 or WP_017573826.1 or WP_026122824.1.
- (S)-3-Hydroxyhexanoyl-CoA ⇌ H2O + Trans-Hex-2-enoyl-CoA in the cytosol. 3-hydroxyacyl-CoA dehydratase (3-hydroxyhexanoyl-CoA) (EC 4.2.1.74), encoded by WP_017570557.1 or WP_017571527.1 or WP_017572586.1 or WP_017572782.1 or WP_040684783.1.
- FAD + Octanoyl-CoA (n-C8:0CoA) ⇌ FADH2 + Trans-Oct-2-enoyl-CoA in the cytosol. Acyl-CoA dehydrogenase (octanoyl-CoA) (EC 1.3.99.3), encoded by WP_017569555.1 or WP_017573624.1 or WP_017573826.1 or WP_026122824.1.
- (S)-3-Hydroxyoctanoyl-CoA ⇌ H2O + Trans-Oct-2-enoyl-CoA in the cytosol. 3-hydroxyacyl-CoA dehydratase (3-hydroxyoctanoyl-CoA) (EC 4.2.1.74), encoded by WP_017570557.1 or WP_017571527.1 or WP_017572586.1 or WP_017572782.1 or WP_040684783.1.
- Dodecanoyl-CoA (n-C12:0CoA) + FAD → Trans-Dodec-2-enoyl-CoA + FADH2 in the cytosol. Acyl-CoA dehydrogenase (dodecanoyl-CoA) (EC 1.3.99.3), encoded by WP_017569555.1 or WP_017573624.1 or WP_017573826.1 or WP_026122824.1.
- (S)-3-Hydroxydodecanoyl-CoA ⇌ Trans-Dodec-2-enoyl-CoA + H2O in the cytosol. 3-hydroxyacyl-CoA dehydratase (3-hydroxydodecanoyl-CoA) (EC 4.2.1.74), encoded by WP_017570557.1 or WP_017571527.1 or WP_017572586.1 or WP_040684783.1.
- FAD + Tetradecanoyl-CoA (n-C14:0CoA) ⇌ FADH2 + Trans-Tetradec-2-enoyl-CoA in the cytosol. Acyl-CoA dehydrogenase (tetradecanoyl-CoA) (EC 1.3.99.3), encoded by WP_017569555.1 or WP_017573624.1 or WP_017573826.1 or WP_026122824.1.
- Tetradecenoyl-CoA (n-C14:1CoA) ⇌ Trans-Tetradec-2-enoyl-CoA in the cytosol. 3-cis-2-trans-enoyl-CoA isomerase (EC 5.3.3.8), encoded by WP_017570557.1 or WP_017571527.1 or WP_017572586.1 or WP_040684783.1.
- (S)-3-Hydroxytetradecanoyl-CoA ⇌ H2O + Trans-Tetradec-2-enoyl-CoA in the cytosol. 3-hydroxyacyl-CoA dehydratase (3-hydroxytetradecanoyl-CoA) (EC 4.2.1.74), encoded by WP_017570557.1 or WP_017571527.1 or WP_017572586.1 or WP_017572782.1 or WP_040684783.1.
- FAD + Stearoyl-CoA (n-C18:0CoA) ⇌ FADH2 + Trans-Octadec-2-enoyl-CoA in the cytosol. Acyl-CoA dehydrogenase (octadecanoyl-CoA), encoded by WP_017569555.1 or WP_017573624.1 or WP_017573826.1 or WP_026122824.1.
- Octadecenoyl-CoA (n-C18:1CoA) ⇌ Trans-Octadec-2-enoyl-CoA in the cytosol. 3-cis-2-trans-enoyl-CoA isomerase (EC 5.3.3.8), encoded by WP_017570557.1 or WP_017571527.1 or WP_017572586.1 or WP_040684783.1.
- (S)-3-Hydroxyoctadecanoyl-CoA ⇌ H2O + Trans-Octadec-2-enoyl-CoA in the cytosol. 3-hydroxyacyl-CoA dehydratase (3-hydroxyoctadecanoyl-CoA) (EC 4.2.1.134), encoded by WP_017570557.1 or WP_017571527.1 or WP_017572586.1 or WP_040684783.1.
- Hexadecenoyl-CoA (n-C16:1CoA) ⇌ Trans-Hexadec-2-enoyl-CoA in the cytosol. 3-cis-2-trans-enoyl-CoA isomerase (EC 5.3.3.8), encoded by WP_017570557.1 or WP_017571527.1 or WP_017572586.1 or WP_040684783.1.
- FAD + Palmitoyl-CoA (n-C16:0CoA) ⇌ FADH2 + Trans-Hexadec-2-enoyl-CoA in the cytosol. Acyl-CoA dehydrogenase (hexadecanoyl-CoA) (EC 1.3.99.3), encoded by WP_017569555.1 or WP_017573624.1 or WP_017573826.1 or WP_026122824.1.
- (S)-3-Hydroxyhexadecanoyl-CoA ⇌ H2O + Trans-Hexadec-2-enoyl-CoA in the cytosol. 3-hydroxyacyl-CoA dehydratase (3-hydroxyhexadecanoyl-CoA) (EC 4.2.1.74), encoded by WP_017570557.1 or WP_017571527.1 or WP_017572586.1 or WP_017572782.1 or WP_040684783.1.
- 2 Acetyl-CoA ⇌ Acetoacetyl-CoA + CoA in the cytosol. Acetyl-CoA C-acetyltransferase (EC 2.3.1.9), encoded by WP_017568778.1 or WP_017570779.1 or WP_017571858.1 or WP_017573628.1.
- Acetoacetyl-CoA + H+ + NADH ⇌ (S)-3-Hydroxybutanoyl-CoA + NAD+ in the cytosol. 3-hydroxyacyl-CoA dehydrogenase (acetoacetyl-CoA) (EC 1.1.1.35), encoded by WP_017570558.1 or WP_017570774.1 or WP_017572586.1.
- (S)-3-Hydroxybutanoyl-CoA + NAD+ → Acetoacetyl-CoA + H+ + NADH in the cytosol. 3-hydroxyacyl-CoA dehydrogenase (acetoacetyl-CoA) (EC 1.1.1.35), encoded by WP_017572586.1.
- Acetoacetyl-CoA + CoA → 2 Acetyl-CoA in the cytosol. 3-ketoacyl-CoA thiolase (EC 2.3.1.9), encoded by WP_017571858.1.
- Acetyl-CoA + Butanoyl-CoA ⇌ 3-Oxohexanoyl-CoA + CoA in the cytosol. Acetyl-CoA C-acyltransferase (butanoyl-CoA) (r) (EC 2.3.1.9), encoded by WP_017571858.1 or WP_017573628.1.
- 3-Oxohexanoyl-CoA + H+ + NADH ⇌ (S)-3-Hydroxyhexanoyl-CoA + NAD+ in the cytosol. 3-hydroxyacyl-CoA dehydrogenase (3-oxohexanoyl-CoA) (EC 1.1.1.35), encoded by WP_017570558.1 or WP_017570774.1 or WP_017572586.1.
- (S)-3-Hydroxyhexanoyl-CoA + NAD+ → 3-Oxohexanoyl-CoA + H+ + NADH in the cytosol. 3-hydroxyacyl-CoA dehydrogenase (3-oxohexanoyl-CoA) (EC 1.1.1.35), encoded by WP_017572586.1.
- Acetyl-CoA + Hexanoyl-CoA (n-C6:0CoA) ⇌ 3-Oxooctanoyl-CoA + CoA in the cytosol. Acetyl-CoA C-acyltransferase (hexanoyl-CoA) (r) (EC 2.3.1.9), encoded by WP_017571858.1 or WP_017573628.1.
- 3-Oxooctanoyl-CoA + H+ + NADH ⇌ (S)-3-Hydroxyoctanoyl-CoA + NAD+ in the cytosol. 3-hydroxyacyl-CoA dehydrogenase (3-oxooctanoyl-CoA) (EC 1.1.1.35), encoded by WP_017570558.1 or WP_017570774.1 or WP_017572586.1.
- (S)-3-Hydroxyoctanoyl-CoA + NAD+ → 3-Oxooctanoyl-CoA + H+ + NADH in the cytosol. 3-hydroxyacyl-CoA dehydrogenase (3-oxooctanoyl-CoA) (EC 1.1.1.35), encoded by WP_017572586.1.
- Acetyl-CoA + Octanoyl-CoA (n-C8:0CoA) ⇌ 3-Oxodecanoyl-CoA + CoA in the cytosol. Acetyl-CoA C-acyltransferase (octanoyl-CoA) (r) (EC 2.3.1.9), encoded by WP_017571858.1 or WP_017573628.1.
- 3-Oxodecanoyl-CoA + H+ + NADH ⇌ (S)-3-Hydroxydecanoyl-CoA + NAD+ in the cytosol. 3-hydroxyacyl-CoA dehydrogenase (3-oxodecanoyl-CoA) (EC 1.1.1.35), encoded by WP_017570558.1 or WP_017570774.1 or WP_017572586.1.
- (S)-3-Hydroxydecanoyl-CoA ⇌ Trans-Dec-2-enoyl-CoA + H2O in the cytosol. 3-hydroxyacyl-CoA dehydratase (3-hydroxydecanoyl-CoA) (EC 4.2.1.74), encoded by WP_017570557.1 or WP_017571527.1 or WP_017572586.1 or WP_017572782.1 or WP_040684783.1.
- Decanoyl-CoA (n-C10:0CoA) + FAD ⇌ Trans-Dec-2-enoyl-CoA + FADH2 in the cytosol. Acyl-CoA dehydrogenase (decanoyl-CoA) (EC 1.3.99.3), encoded by WP_017569555.1 or WP_017573624.1 or WP_017573826.1 or WP_026122824.1.
- (S)-3-Hydroxydecanoyl-CoA + NAD+ → 3-Oxodecanoyl-CoA + H+ + NADH in the cytosol. 3-hydroxyacyl-CoA dehydrogenase (3-oxodecanoyl-CoA) (EC 1.1.1.35), encoded by WP_017572586.1.
- Acetyl-CoA + Dodecanoyl-CoA (n-C12:0CoA) ⇌ 3-Oxotetradecanoyl-CoA + CoA in the cytosol. Acetyl-CoA C-acyltransferase (dodecanoyl-CoA) (r) (EC 2.3.1.9), encoded by WP_017571858.1 or WP_017573628.1.
- 3-Oxotetradecanoyl-CoA + H+ + NADH ⇌ (S)-3-Hydroxytetradecanoyl-CoA + NAD+ in the cytosol. 3-hydroxyacyl-CoA dehydrogenase (3-oxotetradecanoyl-CoA) (EC 1.1.1.35), encoded by WP_017570558.1 or WP_017570774.1 or WP_017572586.1.
- (S)-3-Hydroxytetradecanoyl-CoA + NAD+ → 3-Oxotetradecanoyl-CoA + H+ + NADH in the cytosol. 3-hydroxyacyl-CoA dehydrogenase (3-oxotetradecanoyl-CoA) (EC 1.1.1.35), encoded by WP_017572586.1.
- Acetyl-CoA + Tetradecanoyl-CoA (n-C14:0CoA) ⇌ 3-Oxohexadecanoyl-CoA + CoA in the cytosol. Acetyl-CoA C-acyltransferase (tetradecanoyl-CoA) (r) (EC 2.3.1.9), encoded by WP_017571858.1 or WP_017573628.1.
- 3-Oxohexadecanoyl-CoA + H+ + NADH ⇌ (S)-3-Hydroxyhexadecanoyl-CoA + NAD+ in the cytosol. 3-hydroxyacyl-CoA dehydrogenase (3-oxohexadecanoyl-CoA) (EC 1.1.1.35), encoded by WP_017570558.1 or WP_017570774.1 or WP_017572586.1.
- (S)-3-Hydroxyhexadecanoyl-CoA + NAD+ → 3-Oxohexadecanoyl-CoA + H+ + NADH in the cytosol. 3-hydroxyacyl-CoA dehydrogenase (3-oxohexadecanoyl-CoA) (EC 1.1.1.35), encoded by WP_017572586.1.
- 3-Oxooctadecanoyl-CoA + CoA ⇌ Acetyl-CoA + Palmitoyl-CoA (n-C16:0CoA) in the cytosol. Acetyl-CoA acyltransferase (hexadecanoyl-CoA), (r), encoded by WP_017571858.1 or WP_017573628.1.
- Acetyl-CoA + ATP + Bicarbonate → ADP + H+ + Malonyl-CoA + Phosphate in the cytosol. Acetyl-CoA carboxylase (EC 6.4.1.2), encoded by WP_017570462.1 and WP_017574057.1.
- Acyl carrier protein + Malonyl-CoA ⇌ CoA + Malonyl-[acyl-carrier protein] in the cytosol. Malonyl-CoA-ACP transacylase (EC 2.3.1.86), encoded by WP_026122862.1 or WP_040685127.1.
- Acetyl-ACP + H+ + Malonyl-[acyl-carrier protein] → Acyl carrier protein + Acetoacetyl-ACP + CO2 in the cytosol. Beta-ketoacyl-ACP synthase (EC 2.3.1.86), encoded by WP_017569411.1 or WP_017572396.1 or WP_017573494.1 or WP_017573727.1.
- Acyl carrier protein + Acetyl-CoA ⇌ Acetyl-ACP + CoA in the cytosol. Acetyl-CoA ACP transacylase (EC 2.3.1.86), encoded by WP_017572396.1 or WP_017573494.1 or WP_017573727.1.
- Acetyl-CoA + H+ + Malonyl-[acyl-carrier protein] → Acetoacetyl-ACP + CO2 + CoA in the cytosol. Beta-ketoacyl-ACP synthase (2) (EC 2.3.1.180), encoded by WP_017572396.1 or WP_017573494.1 or WP_017573727.1.
- Dodecanoyl-ACP (n-C12:0ACP) + 2 H+ + Malonyl-[acyl-carrier protein] + NADPH → (R)-3-Hydroxytetradecanoyl-[acyl-carrier protein] + Acyl carrier protein + CO2 + NADP+ in the cytosol. 3-hydroxy-myristoyl-ACP synthesis, encoded by WP_017573494.1 and WP_017573723.1.
- H+ + Malonyl-[acyl-carrier protein] → Acetyl-ACP + CO2 in the cytosol. Malonyl-ACP decarboxylase (EC 4.1.1.87), encoded by WP_017572396.1 or WP_017573494.1 or WP_017573727.1.
- 3-Oxododecanoyl-CoA + CoA → Acetyl-CoA + Decanoyl-CoA (n-C10:0CoA) in the cytosol. Acetyl-CoA C-acyltransferase (decanoyl-CoA) (r) (EC 2.3.1.9), encoded by WP_017571858.1 or WP_017573628.1.
- 3-Oxododecanoyl-CoA + H+ + NADH ⇌ (S)-3-Hydroxydodecanoyl-CoA + NAD+ in the cytosol. 3-hydroxyacyl-CoA dehydrogenase (3-oxododecanoyl-CoA) (EC 1.1.1.35), encoded by WP_017570558.1 or WP_017570774.1 or WP_017572586.1.
- (S)-3-Hydroxydodecanoyl-CoA + NAD+ → 3-Oxododecanoyl-CoA + H+ + NADH in the cytosol. 3-hydroxyacyl-CoA dehydrogenase (3-oxododecanoyl-CoA) (EC 1.1.1.35), encoded by WP_017572586.1.
- 3-Oxooctadecanoyl-CoA + H+ + NADH ⇌ (S)-3-Hydroxyoctadecanoyl-CoA + NAD+ in the cytosol. 3-hydroxyacyl-CoA dehydrogenase (3-oxooctadecanoyl-CoA), peroxisomal (EC 1.1.1.35), encoded by WP_017570558.1 or WP_017570774.1 or WP_017572586.1.
- (S)-3-Hydroxyoctadecanoyl-CoA + NAD+ → 3-Oxooctadecanoyl-CoA + H+ + NADH in the cytosol. 3-hydroxyacyl-CoA dehydrogenase (3-oxooctadecanoyl-CoA) (EC 1.1.1.35), encoded by WP_017572586.1.

Genes: WP_017568778.1, WP_017570779.1, WP_017571858.1, WP_017573628.1, WP_017570462.1, WP_017574057.1, WP_017569555.1, WP_017572490.1, WP_017573624.1, WP_017573826.1, WP_026122824.1, WP_017572396.1, WP_017573494.1, WP_017573727.1, WP_017570557.1, WP_017571527.1, WP_017572586.1, WP_040684783.1, WP_017572782.1, WP_017570558.1, WP_017570774.1, WP_017569411.1, WP_017573723.1, WP_026122862.1, WP_040685127.1